GMP biosynthesis in Campylobacter novaezeelandiae

Class: Purine metabolism. Proteins placed by automatic annotation (unreviewed entries).

Sub-pathway: GMP from XMP (L-Gln route)
Step 1 of 1: GMP synthase (glutamine-hydrolyzing) (EC 6.3.5.2). Genes: guaA (DU473_06300, A0A4Q9JT87)
  XMP + L-glutamine + ATP + H2O = GMP + L-glutamate + AMP + diphosphate + 2 H(+) [RHEA:11680]
